Organism: Lonicera japonica
Source: MapMan bin assignment (PLAZA 5.0)

Genes assigned to this bin (1):
- Lj7C372G9

MapMan bin: Vesicle trafficking > exocytic trafficking > Exocyst complex > component SEC5
Identifier: 22.5.1.3
Parent bin: Vesicle trafficking > exocytic trafficking > Exocyst complex
